# Enzyme classification > EC_3 hydrolases > EC_3.2 glycosylase

Organism: Erigeron canadensis
Source: MapMan bin assignment (PLAZA 5.0)

Genes assigned to this bin (101):
ECA240G2993, ECA240G4468, ECA233G4330, ECA248G3976, ECA240G3947, ECA233G0662, ECA233G3564, ECA240G2170, ECA233G5844, ECA234G4705, ECA248G3883, ECA233G2721, ECA248G3362, ECA232G0054, ECA248G2171, ECA240G0164, ECA234G2982, ECA248G1059, ECA240G0631, ECA232G0002, ECA232G1995, ECA233G0527, ECA233G3394, ECA236G2767, ECA233G4484,
ECA233G5545, ECA248G2209, ECA238G3290, ECA234G4288, ECA236G1280, ECA238G3527, ECA234G0571, ECA285G0002, ECA232G1358, ECA238G3117, ECA248G3042, ECA233G5895, ECA233G4509, ECA232G2910, ECA232G3881, ECA238G4522, ECA236G4724, ECA236G1149, ECA248G0703, ECA238G1312, ECA233G5264, ECA233G4888, ECA238G0102, ECA233G5646, ECA233G4723,
ECA240G2067, ECA246G5095, ECA236G4833, ECA247G2720, ECA233G0707, ECA234G3595, ECA232G2362, ECA246G2014, ECA232G4469, ECA232G4137, ECA233G2975, ECA236G2107, ECA240G0183, ECA248G0366, ECA248G1458, ECA233G3674, ECA233G4578, ECA233G0104, ECA236G4576, ECA248G2935, ECA246G4593, ECA246G3806, ECA246G1180, ECA246G3561, ECA238G3771,
ECA232G2657, ECA233G0645, ECA236G0276, ECA236G3366, ECA236G4884, ECA240G1994, ECA247G0957, ECA240G2434, ECA233G1190, ECA240G0658, ECA246G0927, ECA240G2429, ECA246G0224, ECA236G0416, ECA236G2112, ECA027G0001, ECA233G0031, ECA248G3610, ECA233G0059, ECA234G4088, ECA240G0731, ECA248G2653, ECA248G3516, ECA234G4515, ECA247G1036,
ECA248G1349

Identifier: 50.3.2
Parent bin: Enzyme classification > EC_3 hydrolases
